Organism: Rathayibacter oskolensis. Proteins placed by automatic annotation (unreviewed entries).

Member: phosphatidylglycerol--prolipoprotein diacylglyceryl transferase (EC 2.5.1.145). Genes: lgt (SAMN06295885_1604, A0A1X7NMJ4)
  L-cysteinyl-[prolipoprotein] + a 1,2-diacyl-sn-glycero-3-phospho-(1'-sn-glycerol) = an S-1,2-diacyl-sn-glyceryl-L-cysteinyl-[prolipoprotein] + sn-glycerol 1-phosphate + H(+) [RHEA:56712]

Pathway: lipoprotein biosynthesis (diacylglyceryl transfer) (protein modification) in Rathayibacter oskolensis.
